Pentose and glucuronate interconversion in Sinomonas humi

Class: Carbohydrate metabolism. Proteins placed by automatic annotation (unreviewed entries).

Member: glucuronate isomerase (EC 5.3.1.12). Genes: LK10_10670 (A0A0B2AMP0), LK10_04120 (A0A0B2AN30), LK10_01515 (A0A0B2ATQ3)
  D-glucuronate = D-fructuronate [RHEA:13049]
